EMBL GEMs Tsukamurella paurometabola DSM 20162: Purine and Pyrimidine Biosynthesis
Organism: Tsukamurella paurometabola DSM 20162
21 reactions and 22 genes.
The model file names no subsystems; reactions are grouped by the subsystem or pathway that their identifiers have in BiGG, VMH, KEGG or MetaCyc, so a group may be only a fragment of its pathway.

reaction | equation | compartment | EC | gene rule | PMID
Adenylosuccinate synthase | L-Aspartate + GTP + IMP => N6-(1,2-Dicarboxyethyl)-AMP + GDP + 2 H+ + Phosphate | cytosol | 6.3.4.4 | WP_013125200.1 | -
Adenylsuccinate lyase | N6-(1,2-Dicarboxyethyl)-AMP <=> AMP + Fumarate | cytosol | 4.3.2.2 | WP_013128198.1 | -
Adenylosuccinate lyase | (S)-2-[5-Amino-1-(5-phospho-D-ribosyl)imidazole-4-carboxamido]succinate <=> 5-Amino-1-(5-Phospho-D-ribosyl)imidazole-4-carboxamide + Fumarate | cytosol | 4.3.2.2 | WP_013128198.1 | -
Phosphoribosylaminoimidazolecarboxamide formyltransferase | 10-Formyltetrahydrofolate + 5-Amino-1-(5-Phospho-D-ribosyl)imidazole-4-carboxamide <=> 5-Formamido-1-(5-phospho-D-ribosyl)imidazole-4-carboxamide + 5,6,7,8-Tetrahydrofolate | cytosol | 2.1.2.3 | WP_013127889.1 | -
IMP cyclohydrolase | H2O + IMP <=> 5-Formamido-1-(5-phospho-D-ribosyl)imidazole-4-carboxamide | cytosol | 3.5.4.10 | WP_013127889.1 | -
Phosphoribosylglycinamide formyltransferase | 10-Formyltetrahydrofolate + N1-(5-Phospho-D-ribosyl)glycinamide <=> N2-Formyl-N1-(5-phospho-D-ribosyl)glycinamide + H+ + 5,6,7,8-Tetrahydrofolate | cytosol | 2.1.2.2 | WP_013127890.1 | -
Phosphoribosylformylglycinamidine synthase | ATP + N2-Formyl-N1-(5-phospho-D-ribosyl)glycinamide + L-Glutamine + H2O => ADP + 2-(Formamido)-N1-(5-phospho-D-ribosyl)acetamidine + L-Glutamate + H+ + Phosphate | cytosol | 6.3.5.3 | WP_013128166.1 and WP_013128187.1 | -
Phosphoribosylaminoimidazole synthase | ATP + 2-(Formamido)-N1-(5-phospho-D-ribosyl)acetamidine => ADP + 5-amino-1-(5-phospho-D-ribosyl)imidazole + 2 H+ + Phosphate | cytosol | 6.3.3.1 | WP_013128149.1 | -
Aspartate carbamoyltransferase | L-Aspartate + Carbamoyl phosphate => N-Carbamoyl-L-aspartate + H+ + Phosphate | cytosol | 2.1.3.2 | WP_041945040.1 | -
Dihydroorotase | (S)-Dihydroorotate + H2O <=> N-Carbamoyl-L-aspartate + H+ | cytosol | 3.5.2.3 | WP_013127206.1 | -
CTP synthase (glutamine) | ATP + L-Glutamine + H2O + UTP => ADP + CTP + L-Glutamate + 2 H+ + Phosphate | cytosol | 6.3.4.2 | WP_013127005.1 | -
Dihydoorotic acid dehydrogenase (quinone8) | (S)-Dihydroorotate + Ubiquinone-8 => Orotate + Ubiquinol-8 | cytosol | - | WP_013126763.1 | -
Orotate phosphoribosyltransferase | Orotidine 5'-phosphate + Diphosphate <=> Orotate + 5-Phospho-alpha-D-ribose 1-diphosphate | cytosol | 2.4.2.10 | WP_013125186.1 | -
Glutamine phosphoribosyldiphosphate amidotransferase | L-Glutamine + H2O + 5-Phospho-alpha-D-ribose 1-diphosphate => L-Glutamate + Diphosphate + 5-Phospho-beta-D-ribosylamine | cytosol | 2.4.2.14 | WP_041944373.1 or WP_083773963.1 | -
Phosphoribosylglycinamide synthase | ATP + Glycine + 5-Phospho-beta-D-ribosylamine <=> ADP + N1-(5-Phospho-D-ribosyl)glycinamide + H+ + Phosphate | cytosol | 6.3.4.13 | WP_013128200.1 | -
GAR transformylase-T | ATP + Formate + N1-(5-Phospho-D-ribosyl)glycinamide => ADP + N2-Formyl-N1-(5-phospho-D-ribosyl)glycinamide + H+ + Phosphate | cytosol | 2.1.2.- | WP_013125210.1 | -
Dihydroorotic acid (menaquinone-8) | (S)-Dihydroorotate + Menaquinone 8 => Menaquinol 8 + Orotate | cytosol | - | WP_013126763.1 | -
IMP dehydrogenase | H2O + IMP + NAD+ => H+ + NADH + Xanthosine 5'-phosphate | cytosol | 1.1.1.205 | WP_013125580.1 and WP_013125581.1 and WP_013126945.1 | -
GMP synthase | ATP + L-Glutamine + H2O + Xanthosine 5'-phosphate => AMP + L-Glutamate + GMP + 2 H+ + Diphosphate | cytosol | 6.3.5.2 | WP_013125584.1 | -
Orotidine-5'-phosphate decarboxylase | H+ + Orotidine 5'-phosphate => CO2 + UMP | cytosol | 4.1.1.23 | WP_041944425.1 | -
Phosphoribosylaminoimidazolesuccinocarboxamide synthase | 5-amino-1-(5-phospho-D-ribosyl)imidazole-4-carboxylate + L-Aspartate + ATP => (S)-2-[5-Amino-1-(5-phospho-D-ribosyl)imidazole-4-carboxamido]succinate + ADP + H+ + Phosphate | cytosol | 6.3.2.6 | WP_013128196.1 | -